(S)-3-hydroxy-3-methylglutaryl-CoA degradation in Nannospalax galili

Class: Metabolic intermediate metabolism. Proteins placed by automatic annotation (unreviewed entries).

Sub-pathway: acetoacetate from (S)-3-hydroxy-3-methylglutaryl-CoA
Step 1 of 1: hydroxymethylglutaryl-CoA lyase (EC 4.1.3.4). Genes: Hmgcll1 (A0A8C6QHI4), Hmgcl (A0A8C6W9Y5)
  (3S)-3-hydroxy-3-methylglutaryl-CoA = acetoacetate + acetyl-CoA [RHEA:24404]
